One subsystem of EMBL GEMs Desulfovibrio dechloracetivorans BerOc1, a genome-scale metabolic model of Desulfovibrio dechloracetivorans BerOc1: 4 reactions and 2 genes.
The model file names no subsystems; reactions are grouped by the subsystem or pathway that their identifiers have in BiGG, VMH, KEGG or MetaCyc, so a group may be only a fragment of its pathway.

1. Protocatechuate 3 4 dioxygenase, EC 1.13.11.3
   O2 + 3,4-Dihydroxybenzoate => 2 H+ + Cis,cis-Butadiene-1,2,4-tricarboxylate  (cytosol)

2. MUCCY kt, EC 5.5.1.2
   H+ + Cis,cis-Butadiene-1,2,4-tricarboxylate => 4-Carboxymuconolactone  (cytosol)

3. 4CMLCL kt, EC 4.1.1.44
   H+ + 4-Carboxymuconolactone => CO2 + 5-Oxo-4,5-dihydrofuran-2-acetate  (cytosol)
   Genes: WP_071544639.1

4. 3-oxoadipate enol-lactone hydrolase, EC 3.1.1.24
   H2O + 5-Oxo-4,5-dihydrofuran-2-acetate => H+ + 3-Oxoadipate  (cytosol)
   Genes: WP_071546562.1

Genes: WP_071544639.1, WP_071546562.1

Subsystem: Aromatic Compounds Degradation, B Ketoadipate pathway